Monobactam biosynthesis - Pseudoduganella armeniaca
KEGG pathway masz00261
Organism: Pseudoduganella armeniaca (Prokaryotes > Bacteria > Betaproteobacteria > Pseudoduganella)
The steps and any description are KEGG's general ones. This genome's genes are matched to them by orthology.
Class: Metabolism > Biosynthesis of other secondary metabolites

## Reactions
  L-4-Hydroxyphenylglycine + L-Arginine + L-Serine => Nocardicin G. 5 ATP + 3 L-4-Hydroxyphenylglycine + L-Arginine + L-Serine + H2O <=> 5 AMP + 5 Diphosphate + Nocardicin G + L-4-Hydroxyphenylglycyl-L-arginine (R10880). Catalysed by MbtH protein: C9I28_13415, C9I28_27395.
  L-Aspartate => 4-Phospho-L-aspartate. ATP + L-Aspartate <=> ADP + 4-Phospho-L-aspartate (R00480, EC 2.7.2.4). Catalysed by aspartate kinase: C9I28_12440.
  Sulfate => Adenylyl sulfate. ATP + Sulfate <=> Diphosphate + Adenylyl sulfate (R00529, EC 2.7.7.4). Catalysed by sulfate adenylyltransferase subunit 1: C9I28_10075; sulfate adenylyltransferase subunit 2: C9I28_10080.
  Pyruvate + L-Aspartate 4-semialdehyde => (2S,4S)-4-Hydroxy-2,3,4,5-tetrahydrodipicolinate. L-Aspartate 4-semialdehyde + Pyruvate <=> (2S,4S)-4-Hydroxy-2,3,4,5-tetrahydrodipicolinate + H2O (R10147, EC 4.3.3.7). Catalysed by 4-hydroxy-tetrahydrodipicolinate synthase: C9I28_22110.
  (2S,4S)-4-Hydroxy-2,3,4,5-tetrahydrodipicolinate => 2,3,4,5-Tetrahydrodipicolinate. 2,3,4,5-Tetrahydrodipicolinate + NAD+ + H2O <=> (2S,4S)-4-Hydroxy-2,3,4,5-tetrahydrodipicolinate + NADH + H+ (R04198, EC 1.17.1.8). Catalysed by 4-hydroxy-tetrahydrodipicolinate reductase: C9I28_03735.
  (2S,4S)-4-Hydroxy-2,3,4,5-tetrahydrodipicolinate => 2,3,4,5-Tetrahydrodipicolinate. 2,3,4,5-Tetrahydrodipicolinate + NADP+ + H2O <=> (2S,4S)-4-Hydroxy-2,3,4,5-tetrahydrodipicolinate + NADPH + H+ (R04199, EC 1.17.1.8). Catalysed by 4-hydroxy-tetrahydrodipicolinate reductase: C9I28_03735.

## Other genes on the map
  asd (C9I28_21850): aspartate-semialdehyde dehydrogenase [K00133; EC 1.2.1.11]
